L-serine biosynthesis in Kribbella turkmenica

Class: Amino-acid biosynthesis. Proteins placed by automatic annotation (unreviewed entries).

Sub-pathway: L-serine from 3-phospho-D-glycerate
Step 1 of 3: phosphoglycerate dehydrogenase (EC 1.1.1.95); 2-oxoglutarate reductase (EC 1.1.1.399). Genes: E1218_16545 (A0A4V2YFR8)
  (2R)-3-phosphoglycerate + NAD(+) = 3-phosphooxypyruvate + NADH + H(+) [RHEA:12641]
  (R)-2-hydroxyglutarate + NAD(+) = 2-oxoglutarate + NADH + H(+) [RHEA:49612]
Step 2 of 3: phosphoserine transaminase (EC 2.6.1.52). Genes: E1218_24550 (A0A4R4WL49)
  O-phospho-L-serine + 2-oxoglutarate = 3-phosphooxypyruvate + L-glutamate [RHEA:14329]
  4-(phosphooxy)-L-threonine + 2-oxoglutarate = (R)-3-hydroxy-2-oxo-4-phosphooxybutanoate + L-glutamate [RHEA:16573]
Step 3 of 3: phosphoserine phosphatase (EC 3.1.3.3). Genes: serB (E1218_19285, A0A4R4WXK0)
  O-phospho-D-serine + H2O = D-serine + phosphate [RHEA:24873]
  O-phospho-L-serine + H2O = L-serine + phosphate [RHEA:21208]
